MapMan bin: Photosynthesis > calvin cycle > ribulose-1,5-bisphosphat carboxylase/oxygenase (RuBisCo) activity > RuBisCo regulation > carboxy-D-arabinitol-1-phosphatase (CA1PP)
Species: Gossypium hirsutum
Database: MapMan bin assignment (PLAZA 5.0)
Identifier: 1.2.1.3.4
Parent bin: Photosynthesis > calvin cycle > ribulose-1,5-bisphosphat carboxylase/oxygenase (RuBisCo) activity > RuBisCo regulation

Genes assigned to this bin (2):
- Gohir.A08G003700
- Gohir.D08G014000
